Thiamine metabolism in unclassified Clostridiales 5 (metagenomic species pangenome msp_0759)
Subsystem of Gut microbiome atlas model msp_0759, a genome-scale metabolic model of unclassified Clostridiales 5 (metagenomic species pangenome msp_0759). It holds 9 reactions.
The model file names no subsystems; reactions are grouped by the subsystem or pathway that their identifiers have in BiGG, VMH, KEGG or MetaCyc, so a group may be only a fragment of its pathway.

reaction | equation | compartment | EC | gene rule | PMID
ATP:4-amino-5-hydroxymethyl-2-methylpyrimidine 5-phosphotransferase | ATP + Toxopyrimidine → ADP + 4-Amino-5-phosphomethyl-2-methylpyrimidine | cytosol | 2.7.1.49 | - | -
ATP:4-amino-2-methyl-5-phosphomethylpyrimidine phosphotransferase | ATP + 4-Amino-5-phosphomethyl-2-methylpyrimidine ⇌ ADP + 4-Amino-2-methyl-5-diphosphomethylpyrimidine | cytosol | 2.7.4.7 | - | -
2-Methyl-4-amino-5-hydroxymethylpyrimidine-diphosphate:4-methyl-5- | H+ + 4-Methyl-5--2-phosphoethyl-thiazole + 4-Amino-2-methyl-5-diphosphomethylpyrimidine ⇌ PPi + Thiamine phosphate | cytosol | 2.5.1.3 | - | -
thiamin phosphatase, extracellular | H2O + Thiamine phosphate → Phosphate + H+ + Thiamin | cytosol | 3.1.3.-, 3.1.3.2 | - | -
ATP:thiamin pyrophosphotransferase | ATP + Thiamin → AMP + TPP | cytosol | 2.7.6.2 | - | -
Thiamin diphosphate phosphohydrolase | H2O + TPP → Phosphate + H+ + Thiamine phosphate | cytosol | 3.6.1.15 | - | -
ATP:4-methyl-5-(2-hydroxyethyl)-thiazole 2-phosphotransferase | ATP + 4-Methyl-5--2-hydroxyethyl-thiazole → ADP + 4-Methyl-5--2-phosphoethyl-thiazole | cytosol | 2.7.1.50 | - | -
1-Deoxy-D-xylulose-5-phosphate pyruvate-lyase (carboxylating) | Pyruvate + H+ + Glyceraldehyde3-phosphate → CO2 + 1-deoxy-D-xylulose5-phosphate | cytosol | 2.2.1.7 | - | -
L-cysteine:[ThiI] sulfurtransferase | L-Cysteine + C15811 ⇌ L-Alanine + C15812 | cytosol | 2.8.1.7 | - | -